One subsystem of EMBL GEMs Corynebacterium auriscanis CIP 106629, a genome-scale metabolic model of Corynebacterium auriscanis CIP 106629: 9 reactions and 8 genes.
The model file names no subsystems; reactions are grouped by the subsystem or pathway that their identifiers have in BiGG, VMH, KEGG or MetaCyc, so a group may be only a fragment of its pathway.

1. Oxoglutarate dehydrogenase (dihydrolipoamide S-succinyltransferase), EC 2.3.1.61
   Coenzyme A + S Succinyldihydrolipoamide => Succinyl-CoA + Dihydrolipoamide  (cytosol)
   Genes: sucB [WP_035113341_1]

2. Fumarase, EC 4.2.1.2
   Fumarate + H2O <=> L-Malate  (cytosol)
   Genes: CAURIC_RS07440 [WP_035116200_1]

3. Malate dehydrogenase, EC 1.1.1.37
   L-Malate + Nicotinamide adenine dinucleotide <=> H+ + Nicotinamide adenine dinucleotide - reduced + Oxaloacetate  (cytosol)
   Genes: CAURIC_RS10495 [WP_035115224_1]

4. Citrate synthase, EC 2.3.3.3
   Acetyl-CoA + H2O + Oxaloacetate => Citrate + Coenzyme A + H+  (cytosol)
   Genes: CAURIC_RS02530 [WP_035113226_1]

5. Aconitase, EC 4.2.1.3
   Citrate <=> Isocitrate  (cytosol)
   Genes: CAURIC_RS05115 [WP_035113180_1]

6. Isocitrate dehydrogenase (NADP), EC 1.1.1.42
   Isocitrate + Nicotinamide adenine dinucleotide phosphate <=> 2-Oxoglutarate + CO2 + Nicotinamide adenine dinucleotide phosphate - reduced  (cytosol)
   Genes: CAURIC_RS08830 [WP_035113964_1]

7. 2 oxoglutarate decarboxylase, EC 4.1.1.71
   2-Oxoglutarate + H+ => CO2 + Succinic semialdehyde  (cytosol)
   Genes: CAURIC_RS07145 [WP_035114126_1]

8. Malate dehydrogenase (ubiquinone 8 as acceptor)
   L-Malate + Ubiquinone-8 => Oxaloacetate + Ubiquinol-8  (cytosol)
   Genes: mqo [WP_035112832_1]

9. Malate dehydrogenase (menaquinone 8 as acceptor)
   L-Malate + Menaquinone 8 => Menaquinol 8 + Oxaloacetate  (cytosol)
   Genes: mqo [WP_035112832_1]

Subsystem: Citric Acid Cycle